A KEGG organism pathway
Organism: Mycobacterium ostraviense (Prokaryotes > Bacteria > Actinomycetota > Mycobacterium)
The steps and any description are KEGG's general ones. This genome's genes are matched to them by orthology.
Only part of this genome's gene assignments is listed here.

## Interactions and regulation (reference wiring, genes placed by orthology)
- LTS72_10630 [blaI] represses expression of bla.
- bla inhibits beta-Lactam antibiotics.

## Genes
- LTS72_10630: BlaI/MecI/CopY family transcriptional regulator [K02171]
- bla (LTS72_09175): beta-lactamase class A [K17836; EC 3.5.2.6]

This pathway is beta-Lactam resistance - Mycobacterium ostraviense.
KEGG pathway mot01501
Class: Human Diseases > Drug resistance: antimicrobial

## Modules complete in this genome
- beta-Lactam resistance, Bla system (M00627)
